Virion - Lassa virus and SFTS virus - Rhinopithecus roxellana (golden snub-nosed monkey)
KEGG pathway rro03273
Organism: Rhinopithecus roxellana (golden snub-nosed monkey) (Eukaryotes > Animals > Mammals > Primates)
The steps and any description are KEGG's general ones. This genome's genes are matched to them by orthology.
Class: Genetic Information Processing > Information processing in viruses

Genes:
DAG1 (104667323): dystroglycan [K06265]
TFRC (104676388): transferrin receptor protein 1 [K06503]
LAMP2 (104655317): lysosome-associated membrane glycoprotein 2 [K06528]
LAMP1 (104659901): lysosome-associated membrane glycoprotein 1 [K06528]
104679472: CD209 antigen isoform X1 [K06563]
104679474: CD209 antigen-like protein 2 isoform X2 [K06563]
NRP2 (104653599): neuropilin 2 [K06819]
MYH10 (104661699): myosin-10 isoform X2 [K10352]
MYH14 (104667223): myosin-14 isoform X1 [K10352]
MYH11 (104668338): myosin-11 isoform X1 [K10352]
MYH9 (104682483): myosin-9 [K10352]
PCDH9 (104668873): protocadherin-9 isoform X1 [K16498]
PCDH7 (104675598): protocadherin-7 isoform X1 [K16498]
PCDH11X (104681487): protocadherin-11 X-linked isoform X1 [K16498]
PCDH1 (104681827): protocadherin-1 isoform X1 [K16498]
PCDH20 (104682441): protocadherin-20 [K16498]
